Oxidative Phosphorylation in Alcaligenes sp. CHO6
Subsystem of Alcaligenes sp. CHO6 (Dengtongchu/Genome-metabolic-model), a genome-scale metabolic model of Alcaligenes sp. CHO6. It holds 36 reactions and 56 genes.
The model file names no subsystems; reactions are grouped by the subsystem or pathway that their identifiers have in BiGG, VMH, KEGG or MetaCyc, so a group may be only a fragment of its pathway.

reaction | equation | compartment | EC | gene rule | PMID
ATPS4rpp: ATP synthase (four protons for one ATP) (periplasm) | ADP [cytosol] + 4 H+ [periplasm] + Phosphate [cytosol] <=> ATP [cytosol] + H2O [cytosol] + 3 H+ [cytosol] | several | 3.6.3.14 | (WP_003804999.1 and WP_003805007.1 and WP_003805009.1 and WP_003805012.1 and WP_003805014.1) or (WP_003804999.1 and WP_003805001.1 and WP_003805005.1 and WP_003805007.1 and WP_003805009.1 and WP_003805012.1) or (WP_003804999.1 and WP_003805003.1 and WP_003805007.1 and WP_003805009.1 and WP_003805012.1 and WP_003805014.1) or (WP_003804999.1 and WP_003805003.1 and WP_003805005.1 and WP_003805007.1 and WP_003805009.1 and WP_003805012.1 and WP_003805014.1) | -
CA2abc: Calcium transport via ABC system | ATP [cytosol] + Calcium [extracellular space] + H2O [cytosol] => ADP [cytosol] + Calcium [cytosol] + H+ [cytosol] + Phosphate [cytosol] | several | 3.6.3.8 | - | -
CYTBD: Cytochrome oxidase bd (ubiquinol-8: 2 protons) | 2 H+ [cytosol] + 0.5 O2 [cytosol] + Ubiquinol-8 [cytosol] => H2O [cytosol] + 2 H+ [extracellular space] + Ubiquinone-8 [cytosol] | several | - | WP_039943741.1 or (WP_003802113.1 and WP_003802114.1) | -
CYTBDpp: Cytochrome oxidase bd (ubiquinol-8: 2 protons) (periplasm) | 2 H+ [cytosol] + 0.5 O2 [cytosol] + Ubiquinol-8 [cytosol] => H2O [cytosol] + 2 H+ [periplasm] + Ubiquinone-8 [cytosol] | several | - | (WP_003802113.1 and WP_003802114.1) or (WP_003803579.1 and WP_039943741.1) or (WP_003802112.1 and WP_003802113.1 and WP_003802114.1) | -
FDH4pp: Formate dehydrogenase (quinone-8) (periplasm) | Formate [periplasm] + 2 H+ [cytosol] + Ubiquinone-8 [cytosol] => CO2 [periplasm] + H+ [periplasm] + Ubiquinol-8 [cytosol] | several | - | WP_003805067.1 or (WP_003805067.1 and WP_153008905.1) | -
FDH4pp_1: Formate dehydrogenase (quinone-8) (periplasm) | Formate [periplasm] + 2 H+ [cytosol] + Ubiquinone-8 [cytosol] => CO2 [cytosol] + H+ [periplasm] + Ubiquinol-8 [cytosol] | several | 1.2.2.1 | WP_003805067.1 | -
GLCDpp: Glucose dehydrogenase (ubiquinone-8 as acceptor) (periplasm) | D-Glucose [periplasm] + H2O [periplasm] + Ubiquinone-8 [cytosol] => D-Gluconate [periplasm] + H+ [periplasm] + Ubiquinol-8 [cytosol] | several | - | WP_442892566.1 | -
LDH_D2: D-lactate dehydrogenase | D-Lactate + Ubiquinone-8 => Pyruvate + Ubiquinol-8 | cytosol | - | WP_003804749.1 and WP_059317923.1 and WP_059317924.1 | -
L_LACD2: L-Lactate dehydrogenase (ubiquinone) | L-Lactate + Ubiquinone-8 => Pyruvate + Ubiquinol-8 | cytosol | 1.1.2.3 | WP_003804027.1 | -
NADH5: NADH dehydrogenase (ubiquinone-8 ) | H+ + Nicotinamide adenine dinucleotide - reduced + Ubiquinone-8 => Nicotinamide adenine dinucleotide + Ubiquinol-8 | cytosol | - | WP_003799776.1 or WP_003802600.1 or WP_059317875.1 or WP_131070595.1 | -
NADPHQR2: NADPH Quinone Reductase (Ubiquinone-8) | H+ + Nicotinamide adenine dinucleotide phosphate - reduced + Ubiquinone-8 => Nicotinamide adenine dinucleotide phosphate + Ubiquinol-8 | cytosol | - | WP_039943629.1 | -
NADTRHD: NAD transhydrogenase | Nicotinamide adenine dinucleotide + Nicotinamide adenine dinucleotide phosphate - reduced => Nicotinamide adenine dinucleotide - reduced + Nicotinamide adenine dinucleotide phosphate | cytosol | 1.6.1.1, 1.6.1.2, 1.6.1.3 | WP_336579735.1 or (WP_003802611.1 and WP_003802615.1) | -
PPK: Polyphosphate kinase | ATP + Phosphate => ADP + Diphosphate | cytosol | - | WP_336579515.1 or WP_336579767.1 | -
PPK2: Polyphosphate kinase | ATP + Diphosphate => ADP + Inorganic triphosphate | cytosol | - | WP_336579515.1 or WP_336579767.1 | -
QMO2: Quinol monooxygenase (Ubiquinol-8) | 2 O2 + Ubiquinol-8 => 2 H+ + 2 Superoxide anion + Ubiquinone-8 | cytosol | - | - | -
SUCD4: Succinate dehyrdogenase | Flavin adenine dinucleotide reduced + Ubiquinone-8 => Flavin adenine dinucleotide oxidized + Ubiquinol-8 | cytosol | - | (WP_003799165.1 and WP_003799166.1 and WP_336579272.1) or (WP_003802530.1 and WP_003802531.1 and WP_003802537.1) | -
SUCDi: Succinate dehydrogenase (irreversible) | Ubiquinone-8 + Succinate => Fumarate + Ubiquinol-8 | cytosol | - | (WP_003802530.1 and WP_003802535.1) or (WP_003802530.1 and WP_003802537.1) or (WP_003802530.1 and WP_003802535.1 and WP_003802537.1) | -
TETDHpp3: Tetrathionate Dehydrogenase ubiquinone 8  periplasm | Ubiquinol-8 [cytosol] + Tetrathionate [periplasm] => 2 H+ [periplasm] + Ubiquinone-8 [cytosol] + 2 Thiosulfate [periplasm] | several | - | WP_059317642.1 and WP_131071771.1 and WP_336579537.1 | -
THD2pp: NAD(P) transhydrogenase (periplasm) | 2 H+ [periplasm] + Nicotinamide adenine dinucleotide - reduced [cytosol] + Nicotinamide adenine dinucleotide phosphate [cytosol] => 2 H+ [cytosol] + Nicotinamide adenine dinucleotide [cytosol] + Nicotinamide adenine dinucleotide phosphate - reduced [cytosol] | several | 1.6.1.1 | WP_336579735.1 or (WP_003802611.1 and WP_003802615.1) | -
TRDR: Thioredoxin reductase (NADPH) | H+ + Nicotinamide adenine dinucleotide phosphate - reduced + Oxidized thioredoxin => Nicotinamide adenine dinucleotide phosphate + Reduced thioredoxin | cytosol | 1.6.4.5, 1.8.1.9 | WP_003801097.1 or WP_003801880.1 or WP_039943056.1 or WP_336579221.1 or (WP_003799275.1 and WP_003801097.1) or (WP_003801097.1 and WP_039943056.1) | -
TTONR2pp: Trithionate Reductase | Ubiquinol-8 [cytosol] + Trithionate [extracellular space] => 4 H+ [cytosol] + Ubiquinone-8 [cytosol] + Sulfite [extracellular space] + Thiosulfate [extracellular space] | several | - | WP_059317642.1 and WP_131071771.1 and WP_336579537.1 | -
CRNCBCT: Crotonobetainyl-CoA: carnitine CoA transferase | L-Carnitine + Crotonobetainyl-CoA <=> L-Carnitinyl-CoA + Crotonobetaine | cytosol | 2.8.3.21 | - | -
CRNCDH: Carnityl-CoA dehydratse | L-Carnitinyl-CoA <=> Crotonobetainyl-CoA + H2O | cytosol | 4.2.1.149 | WP_131070894.1 | -
CYO1_KT: Ubiquinol   cytochrome c reductase | 2 Ferricytochrome c C42H52FeN8O6S2 [cytosol] + 2 H+ [cytosol] + Ubiquinol-8 [cytosol] => 2 Ferrocytochrome c C42H53FeN8O6S2 [cytosol] + 2 H+ [periplasm] + Ubiquinone-8 [cytosol] | several | - | WP_003805393.1 and WP_003805394.1 and WP_131071043.1 | -
CYTCAA3pp: Cytochrome c oxidase aa3  2 protons1 electron    periplasm | 2 Ferrocytochrome c C42H53FeN8O6S2 [cytosol] + 2 H+ [cytosol] + 0.5 O2 [cytosol] => 2 Ferricytochrome c C42H52FeN8O6S2 [cytosol] + H2O [cytosol] + 2 H+ [periplasm] | several | - | WP_003805154.1 and WP_003805159.1 and WP_301606100.1 | -
CYTCBB3pp: Cytochrome c oxidase bb3  05 protons1 electron    periplasm | 2 Ferrocytochrome c C42H53FeN8O6S2 [cytosol] + H+ [cytosol] + 0.5 O2 [cytosol] => 2 Ferricytochrome c C42H52FeN8O6S2 [cytosol] + H2O [cytosol] + H+ [periplasm] | several | - | WP_003799224.1 and WP_003799225.1 and WP_336579332.1 | -
CYTBD2pp: Cytochrome oxidase bd (menaquinol-8: 2 protons) (periplasm) | 2 H+ [cytosol] + Menaquinol 8 [cytosol] + 0.5 O2 [cytosol] => H2O [cytosol] + 2 H+ [periplasm] + Menaquinone 8 [cytosol] | several | - | WP_003802113.1 and WP_003802114.1 | -
FDH5pp: Formate Dehydrogenase (menaquinone-8) (periplasm) | Formate [periplasm] + 2 H+ [cytosol] + Menaquinone 8 [cytosol] => CO2 [periplasm] + H+ [periplasm] + Menaquinol 8 [cytosol] | several | - | WP_003805067.1 or (WP_003805067.1 and WP_153008905.1) | -
TETDHpp1: Tetrathionate Dehydrogenase menaquinone 8  periplasm | Menaquinol 8 [cytosol] + Tetrathionate [periplasm] => 2 H+ [periplasm] + Menaquinone 8 [cytosol] + 2 Thiosulfate [periplasm] | several | - | WP_059317642.1 and WP_131071771.1 and WP_336579537.1 | -
FDH5pp_1: Formate Dehydrogenase (menaquinone-8) (periplasm) | Formate [periplasm] + 2 H+ [cytosol] + Menaquinone 8 [cytosol] => CO2 [cytosol] + H+ [periplasm] + Menaquinol 8 [cytosol] | several | 1.2.2.1 | WP_003805067.1 | -
TTONR1pp: Trithionate Reductase | Menaquinol 8 [cytosol] + Trithionate [periplasm] => 4 H+ [cytosol] + Menaquinone 8 [cytosol] + Sulfite [periplasm] + Thiosulfate [periplasm] | several | - | WP_059317642.1 and WP_131071771.1 and WP_336579537.1 | -
L_LACD3: L-Lactate dehydrogenase (menaquinone) | L-Lactate + Menaquinone 8 => Menaquinol 8 + Pyruvate | cytosol | 1.1.2.3 | WP_003804027.1 | -
NADH10: NADH dehydrogenase (menaquinone-8 & 0 protons) | H+ + Menaquinone 8 + Nicotinamide adenine dinucleotide - reduced => Menaquinol 8 + Nicotinamide adenine dinucleotide | cytosol | - | WP_003799776.1 or WP_003801054.1 or WP_003802600.1 or WP_131070595.1 | -
NADPHQR3: NADPH Quinone Reductase (Menaquinone-8) | H+ + Menaquinone 8 + Nicotinamide adenine dinucleotide phosphate - reduced => Menaquinol 8 + Nicotinamide adenine dinucleotide phosphate | cytosol | - | WP_003802600.1 | -
NADH9: NADH dehydrogenase (demethylmenaquinone-8 & 0 protons) | 2-Demethylmenaquinone 8 + H+ + Nicotinamide adenine dinucleotide - reduced => 2-Demethylmenaquinol 8 + Nicotinamide adenine dinucleotide | cytosol | - | WP_003799776.1 or WP_003801054.1 or WP_003802600.1 or WP_131070595.1 | -
TETDHpp2: Tetrathionate Dehydrogenase Demethylmenaquinol 8 periplasm | 2-Demethylmenaquinol 8 [cytosol] + Tetrathionate [periplasm] => 2-Demethylmenaquinone 8 [cytosol] + 2 H+ [periplasm] + 2 Thiosulfate [periplasm] | several | - | WP_059317642.1 and WP_131071771.1 and WP_336579537.1 | -